Lysine metabolism in Polycyclovorans algicola TG408
Subsystem of EMBL GEMs Polycyclovorans algicola TG408, a genome-scale metabolic model of Polycyclovorans algicola TG408. It holds 5 reactions and 3 genes.
The model file names no subsystems; reactions are grouped by the subsystem or pathway that their identifiers have in BiGG, VMH, KEGG or MetaCyc, so a group may be only a fragment of its pathway.

- L-Lysine + O2 => CO2 + H+ + H2O + 5-Aminopentanamide in the cytosol. Lysine oxygenase (EC 1.13.12.2), no gene assigned.
- H2O + 5-Aminopentanamide => 5-Aminopentanoate + Ammonia in the cytosol. APENTAMAH (EC 3.5.1.30), no gene assigned.
- 2-Oxoglutarate + 5-Aminopentanoate <=> L-Glutamate + 5-Oxopentanoate in the cytosol. 5-aminopentanoate:2-oxoglutarate aminotransferase (EC 2.6.1.48), no gene assigned.
- H2O + NAD+ + 5-Oxopentanoate => 2 H+ + NADH + Glutarate in the cytosol. Glutarate-semialdehyde:NAD+ oxidoreductase (EC 1.2.1.20), encoded by WP_029889435.1 or WP_084154603.1.
- ATP + CoA + Glutarate => ADP + Phosphate + Glutaryl-CoA in the cytosol. Glutaryl-CoA synthetase (EC 6.2.1.6), encoded by WP_029890224.1.